Clusters of the STRING functional association network
Organism: Selaginella moellendorffii
Each line gives the genes, then the name.

D8QR22_SELML, D8QU59_SELML, D8R4W0_SELML, D8T657_SELML, D8TEM9_SELML -> Mixed, incl. Noc2p family, and Eukaryotic rRNA processing
D8RGD7_SELML, D8RGK6_SELML, D8SAU3_SELML, D8SAU9_SELML, D8SAV1_SELML, D8SYX9_SELML -> Papain family cysteine protease, and Peptidase C1-like family
D8QNL4_SELML, D8QP35_SELML, D8QP60_SELML, D8QP71_SELML, D8QUA5_SELML, D8QUC1_SELML, D8QUV5_SELML, D8QY60_SELML, D8R0Z7_SELML, D8R108_SELML, D8R113_SELML, D8R184_SELML, D8R361_SELML, D8R4A2_SELML, D8RDU0_SELML, D8RFD8_SELML, D8RGK5_SELML, D8RKQ1_SELML, THI1, D8RUW9_SELML, D8RYI4_SELML, D8S168_SELML, D8S1F5_SELML, D8S559_SELML, D8S560_SELML, D8S754_SELML, D8SBL3_SELML, D8SIV4_SELML, D8SIW5_SELML, D8SWS8_SELML, D8SYY0_SELML, D8T7L0_SELML, D8TC83_SELML, D8TDT2_SELML, THI1-2, D8TFW0_SELML -> Peptidase C1A
D8QNL4_SELML, D8QP35_SELML, D8QP60_SELML, D8QP71_SELML, D8QUA5_SELML, D8QUC1_SELML, D8QUV5_SELML, D8QY60_SELML, D8R0Z7_SELML, D8R184_SELML, D8R361_SELML, D8RDU0_SELML, D8RFD8_SELML, D8RGK5_SELML, D8RKQ1_SELML, THI1, D8RUW9_SELML, D8RYI4_SELML, D8S1F5_SELML, D8S559_SELML, D8S560_SELML, D8S754_SELML, D8SBL3_SELML, D8SIV4_SELML, D8SIW5_SELML, D8SWS8_SELML, D8SYY0_SELML, D8TC83_SELML, D8TDT2_SELML, THI1-2, D8TFW0_SELML -> Peptidase C1A, and Asparaginyl endopeptidase
D8QNL4_SELML, D8QP60_SELML, D8QP71_SELML, D8QUA5_SELML, D8QUC1_SELML, D8QUV5_SELML, D8R0Z7_SELML, D8R184_SELML, D8R361_SELML, D8RDU0_SELML, D8RGK5_SELML, D8RKQ1_SELML, THI1, D8RUW9_SELML, D8RYI4_SELML, D8S1F5_SELML, D8S559_SELML, D8S560_SELML, D8S754_SELML, D8SBL3_SELML, D8SIV4_SELML, D8SWS8_SELML, D8SYY0_SELML, D8TC83_SELML, D8TDT2_SELML, THI1-2 -> Peptidase C1A, and Asparaginyl endopeptidase
D8QNL4_SELML, D8QP71_SELML, D8R184_SELML, D8R361_SELML, D8RDU0_SELML, D8RGK5_SELML, D8RKQ1_SELML, THI1, D8S1F5_SELML, D8S559_SELML, D8S754_SELML, D8SBL3_SELML, D8SIV4_SELML, D8SWS8_SELML, D8TC83_SELML, D8TDT2_SELML, THI1-2 -> Cysteine peptidase, cysteine active site, and Asparaginyl endopeptidase
D8QNL4_SELML, D8QP71_SELML, D8R361_SELML, D8RDU0_SELML, D8RKQ1_SELML, D8S559_SELML, D8S754_SELML, D8SIV4_SELML, D8SWS8_SELML, D8TC83_SELML, D8TDT2_SELML -> Mixed, incl. Asparaginyl endopeptidase, and Peptidase C1A, propeptide
D8RKQ1_SELML, D8S559_SELML, D8S754_SELML, D8SIV4_SELML, D8TC83_SELML, D8TDT2_SELML -> Mixed, incl. Asparaginyl endopeptidase, and Peptidase C1A, propeptide
D8R184_SELML, THI1, D8S1F5_SELML, D8SBL3_SELML, THI1-2 -> Thiamine biosynthesis, and Cysteine peptidase, histidine active site
D8QUA5_SELML, D8QUV5_SELML, D8R0Z7_SELML, D8RUW9_SELML, D8S560_SELML, D8SYY0_SELML -> Mixed, incl. Papain family cysteine protease, and Peptidase C1-like family
D8QPV8_SELML, D8QQ94_SELML, D8R3P0_SELML, D8S7U9_SELML, D8SIZ5_SELML -> Mixed, incl. NGP1NT (NUC091) domain, and Metallochaperone-like domain
D8QXE9_SELML, D8SEB8_SELML, D8SSK9_SELML, D8SYB0_SELML, D8SZE2_SELML -> mRNA 3-UTR binding, and Aspartic peptidase A1 family
D8QSL4_SELML, D8R0S2_SELML, D8R1T4_SELML, D8SK54_SELML, D8STE4_SELML -> SET domain-containing protein 9, and Eukaryotic aspartyl protease
D8QP37_SELML, D8QRR7_SELML, D8QS25_SELML, D8R9A6_SELML, D8RF27_SELML, D8RIS1_SELML, D8RLZ3_SELML, D8RNG7_SELML, D8RSY7_SELML, D8RV78_SELML, D8RVU7_SELML, D8SU84_SELML, D8TAM1_SELML -> Aspartyl protease, and Bax inhibitor 1-related
D8QP37_SELML, D8R9A6_SELML, D8RSY7_SELML, D8RVU7_SELML, D8TAM1_SELML -> Bax inhibitor 1-related, and Pepsin-like domain, plant
D8SLC3_SELML, D8T0U4_SELML, D8T143_SELML, D8T147_SELML, D8TCX5_SELML, D8TFE2_SELML -> Amidohydrolase 3, and Metal-dependent hydrolase, composite domain superfamily
SCPLb2-1, SCPLd1-2, D8QQS8_SELML, SCPLc4-2, SCPLb1-2, SCPLb1-1, D8QWE8_SELML, SCPLa1-2, SCPLa3-1, SCPLc3-2, SCPLa6a-2, SCPLa6b-2, D8QZD6_SELML, D8R484_SELML, D8R5V9_SELML, SCPLe2-1, D8R669_SELML, SCPLe1-2, D8R760_SELML, D8R851_SELML, SCPLc3-1, SCPLa3-2, SCPLc4-1, SCPLc2-1, D8RM66_SELML, D8RN11_SELML, SCPLc2-2, SCPLc1-2, D8RTT2_SELML, SCPLa5-1, D8RU78_SELML, SCPLa6a-1, SCPLa6b-1, SCPLe1-1, D8S494_SELML, SCPLe2-2, D8SGD7_SELML, SCPLd1-1, SCPLb2-2, D8SKY2_SELML, D8SKY3_SELML, SCPLa2-2, D8SRW2_SELML, SCPLa2-1, D8T213_SELML, D8T5C9_SELML, SCPLc1-1, D8TBW7_SELML -> Serine carboxypeptidase, and Ribonuclease T2-like
D8QP31_SELML, D8QYP5_SELML, D8R7W3_SELML, D8R8N6_SELML, D8RZE5_SELML, D8S0Z4_SELML, D8S3D6_SELML, D8S433_SELML, D8SID1_SELML, D8SKL6_SELML, D8SMX5_SELML, D8ST48_SELML, D8STZ4_SELML, D8SU79_SELML, D8T1F2_SELML, D8T6U0_SELML -> Preribosome, large subunit precursor, and Brix domain
SCPLd1-2, D8QQS8_SELML, SCPLc4-2, SCPLb1-2, SCPLb1-1, D8QWE8_SELML, SCPLa1-2, SCPLa3-1, SCPLa6a-2, SCPLa6b-2, D8QZD6_SELML, D8R484_SELML, SCPLe2-1, D8R669_SELML, SCPLe1-2, D8R851_SELML, SCPLa3-2, SCPLc4-1, SCPLc2-1, D8RM66_SELML, D8RN11_SELML, SCPLc1-2, D8RTT2_SELML, SCPLa5-1, SCPLa6a-1, SCPLa6b-1, SCPLe1-1, D8S494_SELML, SCPLe2-2, D8SGD7_SELML, SCPLd1-1, SCPLb2-2, D8SKY2_SELML, SCPLa2-2, D8SRW2_SELML, SCPLa2-1, D8T213_SELML, D8T5C9_SELML, D8TBW7_SELML -> Serine carboxypeptidase, and Ribonuclease T2-like
SCPLd1-2, SCPLc4-2, SCPLb1-2, SCPLb1-1, D8QWE8_SELML, SCPLa3-1, SCPLa6a-2, SCPLa6b-2, SCPLe2-1, SCPLe1-2, SCPLa3-2, SCPLc4-1, D8RN11_SELML, SCPLc1-2, D8RTT2_SELML, SCPLa5-1, SCPLa6a-1, SCPLa6b-1, SCPLe1-1, D8S494_SELML, SCPLe2-2, SCPLd1-1, SCPLb2-2, SCPLa2-2, SCPLa2-1, D8T5C9_SELML, D8TBW7_SELML -> Carboxypeptidase
SCPLc4-2, SCPLb1-2, D8QWE8_SELML, SCPLa3-1, SCPLa6a-2, SCPLa6b-2, SCPLe2-1, SCPLe1-2, SCPLa3-2, SCPLc4-1, D8RN11_SELML, SCPLa5-1, SCPLa6a-1, SCPLa6b-1, SCPLe1-1, D8S494_SELML, SCPLe2-2, SCPLb2-2, SCPLa2-2, SCPLa2-1 -> Carboxypeptidase
D8QYP5_SELML, D8R7W3_SELML, D8RZE5_SELML, D8S0Z4_SELML, D8S433_SELML, D8SMX5_SELML, D8ST48_SELML, D8STZ4_SELML, D8SU79_SELML, D8T1F2_SELML, D8T6U0_SELML -> Preribosome, large subunit precursor, and Ribosome biogenesis protein BRX1
SCPLc4-2, SCPLa3-1, SCPLa6a-2, SCPLe2-1, SCPLe1-2, SCPLa3-2, SCPLc4-1, D8RN11_SELML, SCPLa5-1, SCPLa6a-1, SCPLe1-1, D8S494_SELML, SCPLe2-2, SCPLa2-2, SCPLa2-1 -> Carboxypeptidase
SCPLa3-1, SCPLe2-1, SCPLe1-2, SCPLa3-2, D8RN11_SELML, SCPLa6a-1, SCPLe1-1, SCPLe2-2, SCPLa2-2, SCPLa2-1 -> Carboxypeptidase
SCPLe2-1, SCPLe1-2, SCPLa3-2, D8RN11_SELML, SCPLa2-2 -> Serine carboxypeptidases, histidine active site, and Serine carboxypeptidase
SCPLd1-2, D8RTT2_SELML, SCPLd1-1, D8T5C9_SELML, D8TBW7_SELML -> Serine hydrolase FSH, and Serine carboxypeptidases, histidine active site
D8QYP5_SELML, D8RZE5_SELML, D8S0Z4_SELML, D8S433_SELML, D8T1F2_SELML -> PeBoW complex, and Noc2p family
D8QQS8_SELML, D8QZD6_SELML, D8R484_SELML, D8R669_SELML, D8R851_SELML, SCPLc2-1, D8RM66_SELML, D8SGD7_SELML, D8SKY2_SELML, D8SRW2_SELML, D8T213_SELML -> Mixed, incl. Ribonuclease T2-like, and Ninja family
D8QQS8_SELML, D8R484_SELML, D8R669_SELML, D8SGD7_SELML, D8SRW2_SELML, D8T213_SELML -> Ribonuclease T2-like, and Ninja family
SCPLb2-1, SCPLc3-2, D8R5V9_SELML, D8R760_SELML, SCPLc1-1 -> ATPase family AAA domain-containing protein 3, N-terminal, and Serine carboxypeptidase, serine active site
D8QPJ6_SELML, D8QUA2_SELML, D8QVR1_SELML, D8R088_SELML, D8RFN9_SELML, PHOT2-1, D8RLT3_SELML, D8RNB3_SELML, D8RTT1_SELML, D8S0Y8_SELML, D8SA87_SELML, D8SFF3_SELML, D8SP07_SELML, D8SSE8_SELML, D8SUJ2_SELML, D8SY67_SELML, D8SZP3_SELML, D8T700_SELML, PHOT2-2, D8TCJ9_SELML -> Mixed, incl. Rubber elongation factor, and WD repeat-containing protein 89
D8QPJ6_SELML, D8QUA2_SELML, D8QVR1_SELML, D8RLT3_SELML, D8RNB3_SELML, D8RTT1_SELML, D8S0Y8_SELML, D8SP07_SELML, D8SSE8_SELML, D8SUJ2_SELML -> Mixed, incl. Eukaryotic aspartyl protease, and Receptor ligand activity
D8QPJ6_SELML, D8QUA2_SELML, D8RLT3_SELML, D8S0Y8_SELML, D8SSE8_SELML -> Eukaryotic aspartyl protease, and Aspartyl protease
D8R088_SELML, D8RFN9_SELML, PHOT2-1, D8SZP3_SELML, D8T700_SELML, PHOT2-2 -> Rubber elongation factor, and WD repeat-containing protein 89
D8QPY2_SELML, D8QQ38_SELML, D8QRQ2_SELML, D8QZM8_SELML, D8QZN0_SELML, D8QZN2_SELML, D8QZQ2_SELML, D8QZQ5_SELML, D8R3I7_SELML, D8R9S8_SELML, D8S736_SELML, D8SEM7_SELML, D8SI74_SELML, D8SKI9_SELML, D8SYW2_SELML, D8SYW5_SELML, D8T8W6_SELML, D8T8W9_SELML, D8T8X2_SELML, D8T8Z0_SELML -> Mixed, incl. Saposin-like, and Lipase 3 N-terminal region
D8QPY2_SELML, D8QQ38_SELML, D8QRQ2_SELML, D8QZQ2_SELML, D8QZQ5_SELML, D8R3I7_SELML, D8R9S8_SELML, D8SEM7_SELML, D8SI74_SELML, D8SKI9_SELML, D8T8W9_SELML, D8T8X2_SELML -> Mixed, incl. Lipase 3 N-terminal region, and mRNA stabilization
D8QZQ2_SELML, D8R9S8_SELML, D8SEM7_SELML, D8T8W9_SELML, D8T8X2_SELML -> Mixed, incl. mRNA stabilization
D8QZM8_SELML, D8S736_SELML, D8SYW2_SELML, D8SYW5_SELML, D8T8W6_SELML, D8T8Z0_SELML -> Saposin-like, and Serine incorporator (Serinc)
D8QQU8_SELML, D8QRI0_SELML, D8QWF0_SELML, D8QY46_SELML, D8QYF6_SELML, D8QZ44_SELML, D8QZI0_SELML, D8R3N8_SELML, D8R9M7_SELML, D8RA13_SELML, D8RFC8_SELML, D8RJC8_SELML, GT47C7-1, D8RR49_SELML, D8RU27_SELML, D8RU79_SELML, D8RUV5_SELML, D8RWD0_SELML, D8RZ82_SELML, GT47C6-1, D8S5Q9_SELML, D8S657_SELML, D8S6D5_SELML, D8S8K5_SELML, D8SDI2_SELML, D8SE97_SELML, D8SHC9_SELML, D8SK04_SELML, SmABCA1, D8SR24_SELML, D8SUH2_SELML, D8SUM8_SELML, D8SUV6_SELML, D8SY65_SELML, D8SZZ0_SELML, D8T046_SELML, D8T4M0_SELML, D8T889_SELML, D8TCX0_SELML, D8TDM6_SELML, D8TEI4_SELML, D8TF81_SELML, D8TFH1_SELML -> Mostly uncharacterized, incl. Kelch motif, and Extensin domain
D8QRI0_SELML, D8QWF0_SELML, D8QY46_SELML, D8QYF6_SELML, D8QZI0_SELML, D8R3N8_SELML, D8RFC8_SELML, D8RJC8_SELML, D8RR49_SELML, D8RU27_SELML, D8RU79_SELML, D8RUV5_SELML, D8RWD0_SELML, D8RZ82_SELML, D8S5Q9_SELML, D8S657_SELML, D8S6D5_SELML, D8S8K5_SELML, D8SDI2_SELML, D8SE97_SELML, D8SHC9_SELML, D8SK04_SELML, SmABCA1, D8SR24_SELML, D8SUH2_SELML, D8SUM8_SELML, D8SUV6_SELML, D8SY65_SELML, D8SZZ0_SELML, D8T046_SELML, D8T4M0_SELML, D8T889_SELML, D8TCX0_SELML, D8TDM6_SELML, D8TEI4_SELML, D8TF81_SELML, D8TFH1_SELML -> Mixed, incl. Kelch motif, and Extensin domain
